# Fructose and mannose metabolism - Solanum dulcamara (climbing nightshade)
KEGG pathway sdul00051
Organism: Solanum dulcamara (climbing nightshade) (Eukaryotes > Plants > Eudicots > Nightshade family)
Genes are placed on KEGG's reference pathway by orthology. The organism may not use every step.
Class: Metabolism > Carbohydrate metabolism

GDP-Man biosynthesis, Man => GDP-Man (module M01015, complete in this genome)
Step 1: D-Mannose => D-Mannose 6-phosphate. ATP + D-Mannose <=> ADP + D-Mannose 6-phosphate (R01326, EC 2.7.1.1). Catalysed by hexokinase: 129900757, 129902876, 129904333, 129871306, 129895991, 129875187.
Step 2: D-Mannose 6-phosphate <=> D-Mannose 1-phosphate (R01818, EC 5.4.2.8). Catalysed by phosphomannomutase: 129880666.
Step 3: D-Mannose 1-phosphate => GDP-mannose. GTP + D-Mannose 1-phosphate <=> Diphosphate + GDP-mannose (R00885, EC 2.7.7.13). Catalysed by mannose-1-phosphate guanylyltransferase: 129894931, 129882284, 129895296.

GDP-L-Fuc biosynthesis, GDP-Man => GDP-L-Fuc (module M01016, complete in this genome)
Step 1: GDP-mannose => GDP-4-dehydro-6-deoxy-D-mannose. GDP-mannose <=> GDP-4-dehydro-6-deoxy-D-mannose + H2O (R00888, EC 4.2.1.47). Catalysed by GDPmannose 4,6-dehydratase: 129873673, 129896958.
Step 2: GDP-4-dehydro-6-deoxy-D-mannose => GDP-L-fucose. GDP-L-fucose + NADP+ <=> GDP-4-dehydro-6-deoxy-D-mannose + NADPH + H+ (R05692, EC 1.1.1.271). Catalysed by GDP-L-fucose synthase: 129891580.

Further reactions
D-Fructose 6-phosphate <=> D-Mannose 6-phosphate. D-Mannose 6-phosphate <=> D-Fructose 6-phosphate (R00772, EC 5.3.1.8). Catalysed by mannose-6-phosphate isomerase: 129900772, 129872288, 129874175.
D-Fructose => D-Fructose 6-phosphate. ATP + D-Fructose <=> ADP + D-Fructose 6-phosphate (R00760, EC 2.7.1.1, 2.7.1.4). Catalysed by hexokinase: 129900757, 129902876, 129904333, 129871306, 129895991, 129875187; fructokinase: 129898875, 129876739, 129903170, 129873370, 129896014.
D-Fructose 6-phosphate => D-Fructose 1,6-bisphosphate. ATP + D-Fructose 6-phosphate <=> ADP + D-Fructose 1,6-bisphosphate (R00756, EC 2.7.1.11). Catalysed by 6-phosphofructokinase 1: 129889278, 129903382, 129870998, 129892503, 129871264, 129894265, 129881949, 129898038.
D-Fructose 1,6-bisphosphate => D-Fructose 6-phosphate. D-Fructose 1,6-bisphosphate + H2O <=> D-Fructose 6-phosphate + Orthophosphate (R00762, EC 3.1.3.11). Catalysed by fructose-1,6-bisphosphatase I: 129885718, 129904123, 129879904, 129882332, 129875916, 129875917.
D-Fructose 6-phosphate <=> D-Fructose 1,6-bisphosphate. Diphosphate + D-Fructose 6-phosphate <=> Orthophosphate + D-Fructose 1,6-bisphosphate (R00764, EC 2.7.1.90). Catalysed by diphosphate-dependent phosphofructokinase: 129902859, 129892176, 129872380, 129881793.
D-Fructose 1,6-bisphosphate <=> D-Glyceraldehyde 3-phosphate. D-Fructose 1,6-bisphosphate <=> Glycerone phosphate + D-Glyceraldehyde 3-phosphate (R01068, EC 4.1.2.13). Catalysed by fructose-bisphosphate aldolase, class I: 129885400, 129876667, 129879907, 129891899, 129872264, 129882109, 129872983.
D-Glyceraldehyde 3-phosphate <=> Glycerone phosphate (R01015, EC 5.3.1.1). Catalysed by triosephosphate isomerase (TIM): 129885352, 129876627, 129901369, 129871543, 129871544.
beta-D-Fructose 2,6-bisphosphate => D-Fructose 6-phosphate. beta-D-Fructose 2,6-bisphosphate + H2O <=> D-Fructose 6-phosphate + Orthophosphate (R00763, EC 3.1.3.46). Catalysed by 6-phosphofructo-2-kinase / fructose-2,6-biphosphatase 3: 129901043.
D-Fructose 1-phosphate <=> Glycerone phosphate + D-Glyceraldehyde (R02568, EC 4.1.2.13). Catalysed by fructose-bisphosphate aldolase, class I: 129885400, 129876667, 129879907, 129891899, 129872264, 129882109, 129872983.
beta-D-Fructose 2,6-bisphosphate => beta-D-Fructose 6-phosphate. beta-D-Fructose 2,6-bisphosphate + H2O <=> beta-D-Fructose 6-phosphate + Orthophosphate (R02731, EC 3.1.3.46). Catalysed by 6-phosphofructo-2-kinase / fructose-2,6-biphosphatase 3: 129901043.
1,4-beta-D-Mannan => D-Mannose. 1,4-beta-D-Mannan + (n-1) H2O <=> n D-Mannose (R01332, EC 3.2.1.78). Catalysed by mannan endo-1,4-beta-mannosidase: 129900103, 129901433, 129903133, 129877101, 129904937, 129877786, 129892005, 129871402, 129873923, 129896059, 129884384.
ADP-mannose => D-Mannose 1-phosphate. ADP-mannose + H2O <=> AMP + D-Mannose 1-phosphate (R02677, EC 3.6.1.21). Catalysed by ADP-sugar diphosphatase: 129889941.
D-Sorbitol <=> D-Fructose. D-Sorbitol + NAD+ <=> D-Fructose + NADH + H+ (R00875, EC 1.1.1.14). Catalysed by L-iditol 2-dehydrogenase: 129887777, 129900398.
alpha-D-Glucose <=> D-Fructose (R00878, EC 5.3.1.5). Catalysed by xylose isomerase: 129891629.

Modules complete in this genome
Ascorbate biosynthesis, plants, fructose-6P => ascorbate (M00114)
GDP-L-Fuc biosynthesis, GDP-Man => GDP-L-Fuc (M01016)
GDP-Man biosynthesis, Man => GDP-Man (M01015)
GDP-Man biosynthesis, Fru-6P => GDP-Man (M01000)
